Gluconeogenesis in Paenarthrobacter aurescens TC1 ATCC BAA-1386

Genome GCF_000014925.1 (Actinomycetota); 3 of 6 orthologous groups present.

- PpsA, Phosphoenolpyruvate synthase/pyruvate phosphate dikinase (COG0574; EC 2.7.9.1;EC 2.7.9.2): AAUR_RS02045 (WP_043805712.1, 907 aa), AAUR_RS05760 (WP_043805866.1, 352 aa), AAUR_RS09440 (WP_011774587.1, 802 aa), AAUR_RS20485 (WP_051025041.1, 110 aa)
- PckG, Phosphoenolpyruvate carboxykinase, GTP-dependent (COG1274; EC 4.1.1.32): AAUR_RS04160 (WP_011773577.1, 608 aa)
- SuhB, Archaeal fructose-1,6-bisphosphatase (COG0483; EC 3.1.3.11): AAUR_RS05205 (WP_011773775.1, 281 aa), AAUR_RS07165 (WP_011774156.1, 274 aa), AAUR_RS13200 (WP_011775305.1, 270 aa)
Not found in this genome: PckA (COG1866), Fbp (COG0158), FbpC (COG3855)
